# Multi-process regulation > phosphatidylinositol and inositol phosphate system > biosynthesis > phosphatidylinositol kinase activities

Organism: Saccharum spontaneum
Source: MapMan bin assignment (PLAZA 5.0)

Multi-process regulation > phosphatidylinositol and inositol phosphate system > biosynthesis > phosphatidylinositol kinase activities > phosphatidylinositol 3-kinase (VPS34) (2):
- Sspon.06G0008460-1A
- Sspon.06G0008460-2B

Multi-process regulation > phosphatidylinositol and inositol phosphate system > biosynthesis > phosphatidylinositol kinase activities > phosphatidylinositol 4-kinase activities (20):
- Sspon.05G0016000-2B
- Sspon.08G0008490-3C
- Sspon.08G0009940-3D
- Sspon.07G0000450-4D
- Sspon.02G0012400-1T
- Sspon.08G0008490-1P
- Sspon.08G0029090-1D
- Sspon.08G0009930-1A
- Sspon.08G0009930-2B
- Sspon.02G0012400-1A
- Sspon.02G0012400-2C
- Sspon.08G0008490-2B
- Sspon.07G0000450-3C
- Sspon.05G0016000-1A
- Sspon.07G0000450-1A
- Sspon.07G0000450-2B
- Sspon.08G0008490-1A
- Sspon.05G0016000-3C
- Sspon.04G0026730-2D
- Sspon.04G0026730-1B

Multi-process regulation > phosphatidylinositol and inositol phosphate system > biosynthesis > phosphatidylinositol kinase activities > phosphatidylinositol 4-phosphate 5-kinase (PIP5K) (32):
- Sspon.01G0047230-2C
- Sspon.01G0010160-1P
- Sspon.01G0044310-1B
- Sspon.02G0001720-1T
- Sspon.01G0047230-1P
- Sspon.01G0044310-2C
- Sspon.05G0019760-1P
- Sspon.05G0019760-4D
- Sspon.01G0010150-2C
- Sspon.01G0006870-2B
- Sspon.01G0006870-3C
- Sspon.02G0001720-1A
- Sspon.01G0010170-1A
- Sspon.01G0047230-3D
- Sspon.01G0010160-2B
- Sspon.01G0006870-4D
- Sspon.01G0047230-1B
- Sspon.05G0019760-1A
- Sspon.01G0047230-2P
- Sspon.05G0019760-3C
- Sspon.05G0019760-1T
- Sspon.01G0025990-1A
- Sspon.01G0010160-1A
- Sspon.01G0025990-2B
- Sspon.02G0001720-2B
- Sspon.01G0020790-2B
- Sspon.01G0010150-3D
- Sspon.01G0006870-1A
- Sspon.05G0019760-2P
- Sspon.05G0019760-2B
- Sspon.02G0001720-3C
- Sspon.01G0025990-3C

Multi-process regulation > phosphatidylinositol and inositol phosphate system > biosynthesis > phosphatidylinositol kinase activities > phosphatidylinositol 3-phosphate 5-kinase (FAB1) (23):
Sspon.01G0040170-1B, Sspon.01G0040170-3D, Sspon.02G0014980-1P, Sspon.02G0014980-2B, Sspon.02G0014980-2P, Sspon.02G0014980-3C, Sspon.02G0014980-4D, Sspon.03G0045230-1D, Sspon.04G0027190-1B, Sspon.06G0005310-2B, Sspon.06G0005310-3D, Sspon.06G0005320-1A, Sspon.06G0005320-1P, Sspon.06G0005320-2C, Sspon.06G0013420-1A, Sspon.06G0013420-2C, Sspon.06G0013420-3D, Sspon.06G0021720-1B, Sspon.06G0021720-2C, Sspon.08G0010420-1A, Sspon.08G0010420-1P, Sspon.08G0010440-1A, Sspon.08G0029550-1D

Multi-process regulation > phosphatidylinositol and inositol phosphate system > biosynthesis > phosphatidylinositol kinase activities > phosphatidylinositol 3,5-bisphosphate biosynthesis scaffold protein (VAC14) (3):
Sspon.01G0007770-2B, Sspon.01G0007770-3C, Sspon.01G0007770-4D

Identifier: 27.5.1.4
Parent bin: Multi-process regulation > phosphatidylinositol and inositol phosphate system > biosynthesis
Child terms with annotated genes: Multi-process regulation > phosphatidylinositol and inositol phosphate system > biosynthesis > phosphatidylinositol kinase activities > phosphatidylinositol 3-kinase (VPS34) (2); Multi-process regulation > phosphatidylinositol and inositol phosphate system > biosynthesis > phosphatidylinositol kinase activities > phosphatidylinositol 4-kinase activities (20); Multi-process regulation > phosphatidylinositol and inositol phosphate system > biosynthesis > phosphatidylinositol kinase activities > phosphatidylinositol 4-phosphate 5-kinase (PIP5K) (32); Multi-process regulation > phosphatidylinositol and inositol phosphate system > biosynthesis > phosphatidylinositol kinase activities > phosphatidylinositol 3-phosphate 5-kinase (FAB1) (23); Multi-process regulation > phosphatidylinositol and inositol phosphate system > biosynthesis > phosphatidylinositol kinase activities > phosphatidylinositol 3,5-bisphosphate biosynthesis scaffold protein (VAC14) (3)
